Organism: Lottia gigantea. Proteins placed by automatic annotation (unreviewed entries).

Member: 3-hydroxyacyl-[acyl-carrier-protein] dehydratase (EC 4.2.1.59); 3-oxoacyl-[acyl-carrier-protein] reductase (EC 1.1.1.100); beta-ketoacyl-[acyl-carrier-protein] synthase I (EC 2.3.1.41); enoyl-[acyl-carrier-protein] reductase (NADPH, Re-specific) (EC 1.3.1.39); enoyl-[acyl-carrier-protein] reductase (EC 1.3.1.104); oleoyl-[acyl-carrier-protein] hydrolase (EC 3.1.2.14); [acyl-carrier-protein] S-acetyltransferase (EC 2.3.1.38). Genes: LOTGIDRAFT_235996 (V4B8B1)
  a (3R)-hydroxyacyl-[ACP] = a (2E)-enoyl-[ACP] + H2O [RHEA:13097]
  (3R)-hydroxydecanoyl-[ACP] = (2E)-decenoyl-[ACP] + H2O [RHEA:41860]
  a (3R)-hydroxyacyl-[ACP] + NADP(+) = a 3-oxoacyl-[ACP] + NADPH + H(+) [RHEA:17397]
  a fatty acyl-[ACP] + malonyl-[ACP] + H(+) = a 3-oxoacyl-[ACP] + holo-[ACP] + CO2 [RHEA:22836]
  tetradecanoyl-[ACP] + malonyl-[ACP] + H(+) = 3-oxohexadecanoyl-[ACP] + holo-[ACP] + CO2 [RHEA:41900]
  decanoyl-[ACP] + malonyl-[ACP] + H(+) = 3-oxododecanoyl-[ACP] + holo-[ACP] + CO2 [RHEA:41868]
  hexanoyl-[ACP] + malonyl-[ACP] + H(+) = 3-oxooctanoyl-[ACP] + holo-[ACP] + CO2 [RHEA:41836]
  octanoyl-[ACP] + malonyl-[ACP] + H(+) = 3-oxodecanoyl-[ACP] + holo-[ACP] + CO2 [RHEA:41852]
  dodecanoyl-[ACP] + malonyl-[ACP] + H(+) = 3-oxotetradecanoyl-[ACP] + holo-[ACP] + CO2 [RHEA:41884]
  butanoyl-[ACP] + malonyl-[ACP] + H(+) = 3-oxohexanoyl-[ACP] + holo-[ACP] + CO2 [RHEA:41820]
  a 2,3-saturated acyl-[ACP] + NADP(+) = a (2E)-enoyl-[ACP] + NADPH + H(+) [RHEA:22564]
  (3R)-hydroxyhexadecanoyl-[ACP] = (2E)-hexadecenoyl-[ACP] + H2O [RHEA:41908]
  (3R)-hydroxybutanoyl-[ACP] = (2E)-butenoyl-[ACP] + H2O [RHEA:41808]
  (3R)-hydroxyhexanoyl-[ACP] = (2E)-hexenoyl-[ACP] + H2O [RHEA:41828]
  3-oxodecanoyl-[ACP] + NADPH + H(+) = (3R)-hydroxydecanoyl-[ACP] + NADP(+) [RHEA:41856]
  3-oxooctanoyl-[ACP] + NADPH + H(+) = (3R)-hydroxyoctanoyl-[ACP] + NADP(+) [RHEA:41840]
  (3R)-hydroxytetradecanoyl-[ACP] = (2E)-tetradecenoyl-[ACP] + H2O [RHEA:41892]
  (2E)-butenoyl-[ACP] + NADPH + H(+) = butanoyl-[ACP] + NADP(+) [RHEA:41812]
  3-oxobutanoyl-[ACP] + NADPH + H(+) = (3R)-hydroxybutanoyl-[ACP] + NADP(+) [RHEA:41804]
  (3R)-hydroxyoctanoyl-[ACP] = (2E)-octenoyl-[ACP] + H2O [RHEA:41844]
  (3R)-hydroxydodecanoyl-[ACP] = (2E)-dodecenoyl-[ACP] + H2O [RHEA:41876]
  3-oxohexanoyl-[ACP] + NADPH + H(+) = (3R)-hydroxyhexanoyl-[ACP] + NADP(+) [RHEA:41824]
  hexadecanoyl-[ACP] + malonyl-[ACP] + H(+) = 3-oxooctadecanoyl-[ACP] + holo-[ACP] + CO2 [RHEA:41916]
  3-oxohexadecanoyl-[ACP] + NADPH + H(+) = (3R)-hydroxyhexadecanoyl-[ACP] + NADP(+) [RHEA:41904]
  3-oxooctadecanoyl-[ACP] + NADPH + H(+) = (3R)-hydroxyoctadecanoyl-[ACP] + NADP(+) [RHEA:41920]
  (2E)-octenoyl-[ACP] + NADPH + H(+) = octanoyl-[ACP] + NADP(+) [RHEA:41848]
  (3R)-hydroxyoctadecanoyl-[ACP] = (2E)-octadecenoyl-[ACP] + H2O [RHEA:41924]
  hexadecanoyl-[ACP] + H2O = hexadecanoate + holo-[ACP] + H(+) [RHEA:41932]
  tetradecanoyl-[ACP] + H2O = tetradecanoate + holo-[ACP] + H(+) [RHEA:30123]
  (2E)-hexenoyl-[ACP] + NADPH + H(+) = hexanoyl-[ACP] + NADP(+) [RHEA:41832]
  (2E)-hexadecenoyl-[ACP] + NADPH + H(+) = hexadecanoyl-[ACP] + NADP(+) [RHEA:41912]
  (2E)-octadecenoyl-[ACP] + NADPH + H(+) = octadecanoyl-[ACP] + NADP(+) [RHEA:41928]
  holo-[ACP] + acetyl-CoA = acetyl-[ACP] + CoA [RHEA:41788]
  3-oxododecanoyl-[ACP] + NADPH + H(+) = (3R)-hydroxydodecanoyl-[ACP] + NADP(+) [RHEA:41872]
  acetyl-[ACP] + malonyl-[ACP] + H(+) = 3-oxobutanoyl-[ACP] + holo-[ACP] + CO2 [RHEA:41800]
  3-oxotetradecanoyl-[ACP] + NADPH + H(+) = (3R)-hydroxytetradecanoyl-[ACP] + NADP(+) [RHEA:41888]
  (2E)-tetradecenoyl-[ACP] + NADPH + H(+) = tetradecanoyl-[ACP] + NADP(+) [RHEA:41896]
  (2E)-decenoyl-[ACP] + NADPH + H(+) = decanoyl-[ACP] + NADP(+) [RHEA:41864]
  (2E)-dodecenoyl-[ACP] + NADPH + H(+) = dodecanoyl-[ACP] + NADP(+) [RHEA:41880]
Member: very-long-chain (3R)-3-hydroxyacyl-CoA dehydratase (EC 4.2.1.134). Genes: LOTGIDRAFT_222938 (V3ZLG1), LOTGIDRAFT_120462 (V4ABR2)
  a very-long-chain (3R)-3-hydroxyacyl-CoA = a very-long-chain (2E)-enoyl-CoA + H2O [RHEA:45812]
Other members. Genes: LOTGIDRAFT_143473 (V4ATN3)

Pathway: fatty acid biosynthesis (lipid metabolism) in Lottia gigantea.
